Glutathione biosynthesis in Tsuneonella dongtanensis

Class: Sulfur metabolism. Proteins placed by automatic annotation (unreviewed entries).

Sub-pathway: glutathione from L-cysteine and L-glutamate
Step 2 of 2: glutathione synthase (EC 6.3.2.3). Genes: gshB (A6F68_01994, A0A1B2AEC0)
  gamma-L-glutamyl-L-cysteine + glycine + ATP = glutathione + ADP + phosphate + H(+) [RHEA:13557]
